Formation of neuronal progenitor and neuronal BAF (npBAF and nBAF)

Organism: Xenopus tropicalis
Source: Reactome R-XTR-9934037

Inferred computationally, by protein orthology, from the curated human pathway; names of forms and residue numbers follow that pathway's proteins.

Parent pathway: SWI/SNF chromatin remodelers

Evidence (PubMed): 26601204, 23785148, 33143733, 24090879, 32958894, 17640523

Steps:

Reaction 1: Formation of neuronal progenitor BAF (npBAF)
Inputs: ARID1B + esBAF + SMARCA2
Outputs: smarcd2 + npBAF
Location: nucleoplasm
Where:
  esBAF = complex of SMARCC1:SMARCC2 dimer:SMARCD1:SMARCE1:SMARCB1ARID1A:DPF2, PHF10, SMARCA4, BCL11A,B-containing ATPase module
  SMARCC1:SMARCC2 dimer:SMARCD1:SMARCE1:SMARCB1ARID1A:DPF2, PHF10 = complex of SMARCC1:SMARCC2 dimer:SMARCD1:SMARCE1:SMARCB1:ARID1A, Ghost homologue of DPF2,PHF10
  SMARCC1:SMARCC2 dimer:SMARCD1:SMARCE1:SMARCB1:ARID1A = complex of SMARCC1:SMARCC2 dimer:SMARCD1:SMARCE1:SMARCB1, Ghost homologue of ARID1A
  SMARCC1:SMARCC2 dimer:SMARCD1:SMARCE1:SMARCB1 = complex of SMARCC1:SMARCC2 dimer:SMARCD, smarce1, smarcb1
  SMARCC1:SMARCC2 dimer:SMARCD = complex of SMARCD1, (SMARCD2, SMARCD3), SMARCC1:SMARCC2 dimer
  SMARCD1, (SMARCD2, SMARCD3) = any of smarcd1, smarcd2
  SMARCC1:SMARCC2 dimer = complex of Ghost homologue of SMARCC1, SMARCC2
  SMARCA4, BCL11A,B-containing ATPase module = complex of SS18, actg1, smarca4, BCL7A,B,C, ACTL6A, BCL11A, BCL11B
  BCL7A,B,C = any of BCL7B, BCL7C
  BCL11A, BCL11B = any of BCL11A, BCL11B
  npBAF = complex of SS18, smarce1, ARID1B, Ghost homologue of DPF2,PHF10, actg1, SMARCC1:SMARCC2 dimer, smarcb1, SMARCA2,SMARCA4, BCL7A,B,C, smarcd1, ACTL6A, BCL11A, BCL11B
  SMARCA2,SMARCA4 = any of SMARCA2, smarca4
Evidence (PubMed): 26601204, 23785148, 33143733, 24090879, 32958894, 17640523

Members (15): actg1, actl6a, arid1b, bcl11a, bcl11b, bcl7b, bcl7c, smarca2, smarca4, smarcb1, smarcc2, smarcd1, smarcd2, smarce1, ss18